DNA damage response > DNA-protein crosslink (DPC) repair > tyrosyl-DNA phosphodiesterase (TDP1)
Chenopodium quinoa, MapMan bin assignment (MapMan store resource 546)

Identifier: 14.10.1
Parent bin: DNA damage response > DNA-protein crosslink (DPC) repair

Genes assigned to this bin (2):
- aur62012643-ra
- aur62022012-ra
